# RNA biosynthesis > RNA polymerase II-dependent transcription > transcription elongation > ELONGATOR transcription elongation complex > component ELP6

Organism: Cucumis sativus
Source: MapMan bin assignment (MapMan store resource 536)

Genes assigned to this bin (1):
- csav3_5g006400

Identifier: 15.3.5.2.6
Parent bin: RNA biosynthesis > RNA polymerase II-dependent transcription > transcription elongation > ELONGATOR transcription elongation complex
